Organism: Oryza sativa Kitaake
Source: MapMan bin assignment (PLAZA 5.0)

Genes assigned to this bin (3):
- OsKitaake01g119400
- OsKitaake03g038800
- OsKitaake10g116400

MapMan bin: RNA processing > RNA modification > mRNA methylation > adenosine N6-methylation > adenosine N6-methyltransferase complex > component MTB
Identifier: 16.5.8.1.1.2
Parent bin: RNA processing > RNA modification > mRNA methylation > adenosine N6-methylation > adenosine N6-methyltransferase complex
